Heme O biosynthesis in Litoreibacter halocynthiae

Class: Porphyrin-containing compound metabolism. Proteins placed by automatic annotation (unreviewed entries).

Sub-pathway: heme O from protoheme
Step 1 of 1: heme o synthase (EC 2.5.1.141). Genes: ctaB (BDE40_1997, A0A4R7LIZ6)
  heme b + (2E,6E)-farnesyl diphosphate + H2O = Fe(II)-heme o + diphosphate [RHEA:28070]
